Organism: Flavivirga eckloniae ECD14, genome GCF_002886045.1 (Bacteroidota); 2 of 37 orthologous groups of one pathway present.

- MltE, Lytic murein transglycosylase or regulatory protein (may contain LysM/invasin domain), includes type III secretion system proteins IagB/IpgF/YsaH (COG0741): C1H87_RS19700 (WP_102757460.1, 308 aa)
- YopM, Type III secretion system effector YopM, contains leucine-rich repeats (COG4886): C1H87_RS00880 (WP_158655078.1, 298 aa), C1H87_RS07440 (WP_102755208.1, 414 aa), C1H87_RS07445 (WP_102755209.1, 436 aa), C1H87_RS07450 (WP_102755210.1, 466 aa), C1H87_RS08450 (WP_102755381.1, 276 aa), C1H87_RS14165 (WP_102756439.1, 1054 aa), C1H87_RS22240 (WP_102757932.1, 221 aa)
Not found in this genome: FlgN (COG3418), LcrH (COG6021), LcrQ (COG6030), SctA (COG6009), SctB (COG6010), SctD (COG6011), SctE (COG5613), SctF (COG6012), SctG (COG3126), SctI (COG6013), SctJ (COG4669), SctK (COG6014), SctL (COG1317), SctN (COG1157), SctO (COG6015), SctP (COG6016), SctQ (COG1886), SctR (COG4790), SctS (COG4794), SctT (COG4791), SctU (COG4792), SctV (COG4789), SctW (COG6017), SycN (COG6023), TyeA (COG6024), YlqH (COG2257), YopE (COG6025), YopH (COG5599), YopP (COG6026), YopR (COG6028), YopT (COG6029), YscB (COG6020), YscE (COG6019), YscG (COG6018), YscX (COG6022)

Pathway or system: Type III secretion system.
